# Cell wall organisation > pectin > rhamnogalacturonan I > biosynthesis > rhamnosyltransferase

Organism: Asparagus officinalis
Source: MapMan bin assignment (PLAZA 5.0)

Genes assigned to this bin (2):
- evm.TU.AsparagusV1_01.567.V1.1
- evm.TU.AsparagusV1_05.2231.V1.1

Identifier: 21.3.2.1.1
Parent bin: Cell wall organisation > pectin > rhamnogalacturonan I > biosynthesis
